UMP biosynthesis via de novo pathway in Siculibacillus lacustris

Class: Pyrimidine metabolism. Proteins placed by automatic annotation (unreviewed entries).

Sub-pathway: (S)-dihydroorotate from bicarbonate
Step 1 of 3: carbamoyl-phosphate synthase (glutamine-hydrolyzing) (EC 6.3.5.5); glutaminase (EC 3.5.1.2). Genes: carA (EYW49_11135, A0A4Q9VPJ3)
  hydrogencarbonate + L-glutamine + 2 ATP + H2O = carbamoyl phosphate + L-glutamate + 2 ADP + phosphate + 2 H(+) [RHEA:18633]
  L-glutamine + H2O = L-glutamate + NH4(+) [RHEA:15889]
Step 1 of 3: carbamoyl-phosphate synthase (glutamine-hydrolyzing) (EC 6.3.5.5); carbamoyl-phosphate synthase (ammonia) (EC 6.3.4.16). Genes: carB (EYW49_11155, A0A4Q9VPI7)
  hydrogencarbonate + L-glutamine + 2 ATP + H2O = carbamoyl phosphate + L-glutamate + 2 ADP + phosphate + 2 H(+) [RHEA:18633]
  hydrogencarbonate + NH4(+) + 2 ATP = carbamoyl phosphate + 2 ADP + phosphate + 2 H(+) [RHEA:18029]
Step 2 of 3: aspartate carbamoyltransferase (EC 2.1.3.2). Genes: pyrB (EYW49_18600, A0A4Q9VGW2)
  carbamoyl phosphate + L-aspartate = N-carbamoyl-L-aspartate + phosphate + H(+) [RHEA:20013]
Step 3 of 3: dihydroorotase (EC 3.5.2.3). Genes: pyrC (EYW49_05360, A0A4Q9VV28)
  (S)-dihydroorotate + H2O = N-carbamoyl-L-aspartate + H(+) [RHEA:24296]

Sub-pathway: orotate from (S)-dihydroorotate (quinone route)
Step 1 of 1: dihydroorotate dehydrogenase (quinone) (EC 1.3.5.2). Genes: pyrD (EYW49_11805, A0A4Q9VNK1)
  (S)-dihydroorotate + a quinone = orotate + a quinol [RHEA:30187]

Sub-pathway: UMP from orotate
Step 1 of 2: orotate phosphoribosyltransferase (EC 2.4.2.10). Genes: pyrE (EYW49_05670, A0A4Q9VUL3)
  orotidine 5'-phosphate + diphosphate = orotate + 5-phospho-alpha-D-ribose 1-diphosphate [RHEA:10380]
Step 2 of 2: orotidine-5'-phosphate decarboxylase (EC 4.1.1.23). Genes: pyrF (EYW49_06785, A0A4V2KTY3)
  orotidine 5'-phosphate + H(+) = UMP + CO2 [RHEA:11596]
